Organism: Rosa chinensis

Inferred computationally, by protein orthology, from the curated rice pathway; names of forms and residue numbers follow that pathway's proteins.

Steps, following the curated links (steps without a link are placed after those that make their inputs):

(1) D-glyceraldehyde 3-phosphate + NAD+ + orthophosphate <=> 1,3-bisphospho-D-glycerate + NADH + H+ [cytosol]
Inputs: GA3P + NAD+ + Pi
Outputs: 1,3BPG + NADH + H+
Location: cytosol
Catalyst: Homologues of glyceraldehyde-3-phosphate dehydrogenase (LOC_OS08G03290.1), glyceraldehyde-3-phosphate dehydrogenase (NAD+) (phosphorylating) activity (EC 1.2.1.12)
Where:
  GA3P = D-glyceraldehyde 3-phosphate(2-)
  1,3BPG = 3-phosphonato-D-glyceroyl phosphate(4-)
  Homologues of glyceraldehyde-3-phosphate dehydrogenase (LOC_OS08G03290.1) = any of LOC112189839, LOC112181644, LOC112189840, LOC112179622, LOC112197548, LOC112179899
Leads to: step 2
Leads on, in another pathway, to: 1,3-bisphospho-D-glycerate + ADP <=> 3-phosphoglycerate + ATP; Fructose 1,6-bisphosphate <=> dihydroxyacetone phosphate + glyceraldehyde 3-phosphate

(2) 1,3-bisphospho-D-glycerate + ADP <=> 3-phosphoglycerate + ATP [cytosol]
Inputs: 1,3BPG + ADP
Outputs: 3PG + ATP
Location: cytosol
Catalyst: phosphoglycerate kinase, phosphoglycerate kinase activity (EC 2.7.2.3)
Where:
  3PG = 3-phosphonato-D-glycerate(3-)
  phosphoglycerate kinase = any of LOC112164952
Leads on, in another pathway, to: Glyceraldehyde-3-phosphate dehydrogenase (NAD(P)) (phosphorylating)

(3) alpha-D-glucose 6-phosphate <=> fructose-6-phosphate [cytosol]
Inputs: G6P
Outputs: Fru(6)P
Location: cytosol
Catalyst: glucose 6-phosphate isomerases, glucose-6-phosphate isomerase activity (EC 5.3.1.9)
Where:
  G6P = alpha-D-glucose 6-phosphate(2-)
  Fru(6)P = beta-D-fructofuranose 6-phosphate(2-)
  glucose 6-phosphate isomerases = any of LOC112173694, Homologues of glucose-6-phosphate isomerase
  Homologues of glucose-6-phosphate isomerase = any of LOC112178743, LOC112178744, LOC112178365
Follows, from another pathway: Phosphoglucomutase

Genes (11): LOC112164952, LOC112173694, LOC112178365, LOC112178743, LOC112178744, LOC112179622, LOC112179899, LOC112181644, LOC112189839, LOC112189840, LOC112197548

Pathway: Cytosolic glycolysis
Plant Reactome R-RCH-1119570; GO: glycolytic process (GO:0006096)

Part of: Carbohydrate metabolism